UDP-α-D-xylose biosynthesis

Organism: Corchorus capsularis
Source: CcapsularisCyc enzyme list, placed on PMN pathways by enzyme name (computationally predicted pathway/genome database)

Reaction steps:
[UDP-α-D-glucuronate biosynthesis (from UDP-glucose)]
1. UDP-α-D-glucose + H2O + 2 NAD+ => UDP-α-D-glucuronate + 2 NADH + 3 H+ (EC 1.1.1.22; UGD-RXN)
   enzyme: UDP-glucose 6-dehydrogenase, encoded by CCACVL1_06503, CCACVL1_30363, CCACVL1_03085, CCACVL1_07908, CCACVL1_28823, CCACVL1_17371, CCACVL1_29399
2. UDP-α-D-glucuronate + H+ => UDP-α-D-xylose + CO2 (EC 4.1.1.35; UDP-GLUCURONATE-DECARBOXYLASE-RXN)
   enzyme: UDP-xylose synthase, encoded by CCACVL1_17639, CCACVL1_22237, CCACVL1_25239, CCACVL1_28971, CCACVL1_28486, CCACVL1_25506, CCACVL1_15564, CCACVL1_09697, CCACVL1_20362

Genes (16): CCACVL1_06503, CCACVL1_30363, CCACVL1_03085, CCACVL1_07908, CCACVL1_28823, CCACVL1_17371, CCACVL1_29399, CCACVL1_17639, CCACVL1_22237, CCACVL1_25239, CCACVL1_28971, CCACVL1_28486, CCACVL1_25506, CCACVL1_15564, CCACVL1_09697, CCACVL1_20362

Identifier: PWY-4821
Synonyms: UDP-xylose biosynthesis; UDP-D-xylose biosynthesis
Pathway class: UDP-sugar Biosynthesis
Part of: UDP-sugars interconversion
Sub-pathways: UDP-α-D-glucuronate biosynthesis (from UDP-glucose)
Linked pathways: UDP-α-D-glucose -> UDP-α-D-glucose biosynthesis I
Evidence in the reference record: computational

Summary (from the reference record of this pathway):
General Information: UDP-xylose (UDP-Xyl) is a nucleotide sugar involved in the synthesis of diverse plant cell wall hemicellulose (xyloglucan, xylan) and minor plant metabolites. Moreover, UDP-Xyl is required for the synthesis of glycoproteins, animal proteoglycans and fungal polysaccharides (for review see [PMID 12481102]). This Pathway in Plants: In plants, the biosynthesis of UDP-Xyl occurs both in the cytosol and in membrane-bound compartments. The major biosynthesis route occurs through the conversion of UDP-glucose (UDP-Glc). This conversion involves two enzymatic steps: the oxidation of UDP-Glc to UDP-glucuronate (UDP-GlcA) by a UDP-Glc dehydrogenase and the subsequent decarboxylation to UDP-Xyl by a UDP-GlcA decarboxylase. Regulation of these enzymes is important in understanding the partitioning of carbon into hemicellulose away from starch, sucrose and cellulose, which are irreversible processes. Biochemical evidence suggests that the timing of expression of UDP-Glc dehydrogenase and to some extent that of UDP-GlcA decarboxylase may control the flux of carbon into hemicellulose in vascular differentiating tissues. Key Notes on the Enzymes: In plants, two different types of UDP-Glc dehydrogenases have been identified so far: the first type, exemplified by the UDP-Glc dehydrogenase isolated from soybean nodules [PMID 8938413], has a unique catalytic activity towards UDP-Glc (EC 1.1.1.22); the second type exemplified by the mammalian-like tobacco dehydrogenase [PMID 15821883] has dual dehydrogenase activities towards UDP-Glc (EC 1.1.1.22) and ethanol (EC 1.1.1.1). Similarly, biochemical analysis of UDP-glucuronate decarboxylases suggests that this enzyme may come in different forms [PMID 15821883].
